Protoheme biosynthesis in Mobiluncus mulieris ATCC 35239

Class: Porphyrin-containing compound metabolism. Proteins placed by automatic annotation (unreviewed entries).

Member: coproporphyrin ferrochelatase (EC 4.99.1.9). Genes: hemH2 (HMPREF0580_0347, E0QN83)
  Fe-coproporphyrin III + 2 H(+) = coproporphyrin III + Fe(2+) [RHEA:49572]
